Pathway: Homologous recombination - Oryzias latipes (Japanese medaka)
KEGG pathway ola03440
Organism: Oryzias latipes (Japanese medaka) (Eukaryotes > Animals > Fishes > other Teleostei)
Genes are placed on KEGG's reference pathway by orthology. The organism may not use every step.
Class: Genetic Information Processing > Replication and repair

Homologous recombination (HR) is essential for the accurate repair of DNA double-strand breaks (DSBs), potentially lethal lesions. HR takes place in the late S-G2 phase of the cell cycle and involves the generation of a single-stranded region of DNA, followed by strand invasion, formation of a Holliday junction, DNA synthesis using the intact strand as a template, branch migration and resolution. It is investigated that RecA/Rad51 family proteins play a central role. The breast cancer susceptibility protein Brca2 and the RecQ helicase BLM (Bloom syndrome mutated) are tumor suppressors that maintain genome integrity, at least in part, through HR.

[Interactions and regulation (reference wiring, genes placed by orthology)]
- Key: -> activation, -| inhibition, => induced expression, =| repressed expression, --- binding, -+- dissociation, ..> indirect effect, -/- lost interaction, ... state change.
- atm phosphorylates brca1
- brca1 --- brip1; bard1; rbbp8; palb2; abraxas1
- brca1 is linked to brca2 (relation type not given)
- rbbp8 --- mre11a
- brip1 --- topbp1
- palb2 --- brca2
- rad50 --- mre11a; rbbp8
- rad50 is linked to nbn (relation type not given)
- babam1 --- babam2; brcc3; abraxas1
- babam1 is linked to uimc1 (relation type not given)
- scp3/101174359 [SYCP3] -| brca2

[Genes]
- pnpt1 (101159526): polyribonucleotide nucleotidyltransferase 1, mitochondrial [K00962; EC 2.7.7.8]
- cdk1 (100049478): cyclin-dependent kinase 1 [K02087; EC 2.7.11.22, 2.7.11.23]
- cdk2 (101161880): cyclin-dependent kinase 2 [K02206; EC 2.7.11.22]
- mcm5 (101167880): DNA replication licensing factor MCM5 [K02209; EC 5.6.2.3]
- mcm7 (101165815): DNA replication licensing factor MCM7 isoform X1 [K02210; EC 5.6.2.3]
- mcm4 (101173977): DNA replication licensing factor MCM4 [K02212; EC 5.6.2.3]
- chek1 (101170780): serine/threonine-protein kinase Chk1 isoform X1 [K02216; EC 2.7.11.1]
- pold1 (101155199): DNA polymerase delta catalytic subunit [K02327; EC 2.7.7.7]
- pold2 (101156744): DNA polymerase delta subunit 2 [K02328]
- mcm2 (101173930): DNA replication licensing factor MCM2 [K02540; EC 5.6.2.3]
- mcm3 (101165859): DNA replication licensing factor MCM3 [K02541; EC 5.6.2.3]
- mcm6 (101159855): DNA replication licensing factor MCM6 [K02542; EC 5.6.2.3]
- rad1 (101166067): cell cycle checkpoint protein RAD1 [K02830; EC 3.1.11.2]
- ssbp1 (101171544): single-stranded DNA-binding protein, mitochondrial [K03111]
- top3b (101167966): DNA topoisomerase 3-beta-1 [K03165; EC 5.6.2.1]
- top3a (101168371): DNA topoisomerase 3-alpha [K03165; EC 5.6.2.1]
- pold3 (101156197): DNA polymerase delta subunit 3 isoform X1 [K03504]
- pold4 (105354361): DNA polymerase delta subunit 4 [K03505]
- tp53 (100049321): cellular tumor antigen p53 [K04451]
- rad51 (101162334): DNA repair protein RAD51 homolog 1 [K04482]
- atm (101167063): serine-protein kinase ATM [K04728; EC 2.7.11.1]
- atr (101157099): serine/threonine-protein kinase ATR isoform X1 [K06640; EC 2.7.11.1]
- chek2 (101170645): serine/threonine-protein kinase Chk2 isoform X2 [K06641; EC 2.7.11.1]
- rad17 (101168964): cell cycle checkpoint protein RAD17 [K06662]
- rpa1 (101164080): replication protein A 70 kDa DNA-binding subunit [K07466]
- 101164493: replication protein A 70 kDa DNA-binding subunit isoform X1 [K07466]
- mlh1 (111948792): DNA mismatch repair protein Mlh1 [K08734]
- msh6 (101160935): DNA mismatch repair protein Msh6 isoform X1 [K08737]
- brca2 (101156345): breast cancer type 2 susceptibility protein [K08775]
- mus81 (101156044): crossover junction endonuclease MUS81 isoform X1 [K08991; EC 3.1.22.-]
- slx4 (101155398): structure-specific endonuclease subunit SLX4 [K10484]
- ube2na (101166376): ubiquitin-conjugating enzyme E2 N [K10580; EC 2.3.2.23]
- ube2nb (101170318): ubiquitin-conjugating enzyme E2 N [K10580; EC 2.3.2.23]
- herc2 (101167612): E3 ubiquitin-protein ligase HERC2 isoform X1 [K10595; EC 2.3.2.26]
- brca1 (101160694): breast cancer type 1 susceptibility protein [K10605; EC 2.3.2.27]
- rad18 (101171403): E3 ubiquitin-protein ligase RAD18 isoform X1 [K10627; EC 2.3.2.27]
- rnf8 (101166923): E3 ubiquitin-protein ligase RNF8 isoform X1 [K10667; EC 2.3.2.27]
- bard1 (101165605): BRCA1-associated RING domain protein 1 isoform X1 [K10683]
- 101155761: ubiquitin-conjugating enzyme E2 variant 1 [K10704]
- ube2v2 (101173013): ubiquitin-conjugating enzyme E2 variant 2 [K10704]
- topbp1 (101166667): DNA topoisomerase 2-binding protein 1 isoform X1 [K10728]
- recql4 (101159241): ATP-dependent DNA helicase Q4 isoform X1 [K10730; EC 5.6.2.4]
- rpa2 (101166081): replication protein A 32 kDa subunit [K10739]
- rpa3 (101169870): replication protein A 14 kDa subunit [K10740]
- dna2 (101165382): DNA replication ATP-dependent helicase/nuclease Dna2 [K10742; EC 5.6.2.3, 3.1.-.-]
- exo1 (101157803): exonuclease 1 isoform X2 [K10746; EC 3.1.-.-]
- lig1 (101167483): DNA ligase 1 [K10747; EC 6.5.1.1, 6.5.1.6, 6.5.1.7]
- mre11a (101163100): double-strand break repair protein MRE11 [K10865]
- rad50 (101172011): DNA repair protein RAD50 [K10866; EC 3.6.-.-]
- nbn (101172437): nibrin isoform X1 [K10867]
- rad51c (101164963): DNA repair protein RAD51 homolog 3 isoform X1 [K10870]
- rad51d (101156999): DNA repair protein RAD51 homolog 4 [K10871]
- rad52 (101162524): DNA repair protein RAD52 homolog [K10873]
- rad54l (101160723): DNA repair and recombination protein RAD54-like [K10875; EC 5.6.2.-]
- rad54b (101169636): DNA repair and recombination protein RAD54B [K10877; EC 5.6.2.-]
- xrcc2 (101155497): DNA repair protein XRCC2 isoform X1 [K10879]
- xrcc3 (101174480): DNA repair protein XRCC3 isoform X1 [K10880]
- eme1 (101171866): crossover junction endonuclease EME1 [K10882; EC 3.1.22.-]
- fancm (101171121): Fanconi anemia group M protein isoform X1 [K10896]
- palb2 (105354434): partner and localizer of BRCA2 [K10897]
- blm (100049173): Bloom syndrome protein [K10901; EC 5.6.2.4]
- recql5 (101159106): ATP-dependent DNA helicase Q5 [K10902; EC 5.6.2.4]
- hus1 (101159622): checkpoint protein HUS1 [K10903]
- rmi1 (101171749): recQ-mediated genome instability protein 1 [K10990]
- rad9a (101156828): cell cycle checkpoint control protein RAD9A [K10994; EC 3.1.11.2]
- rtel1 (101161540): regulator of telomere elongation helicase 1 [K11136; EC 5.6.2.3]
- 101161532: histone H2A-like [K11251]
- 111946911: histone H2A [K11251]
- pds5b (101166155): sister chromatid cohesion protein PDS5 [K11267]
- pds5a (101171888): sister chromatid cohesion protein PDS5 [K11267]
- 101156060: histone H1 [K11275]
- 101160134: histone H1-like [K11275]
- 101161030: histone H1-like [K11275]
- 101162503: histone H1-like [K11275]
- h1-0 (101162715): histone H1.0-B [K11275]
- brcc3 (101158041): lys-63-specific deubiquitinase BRCC36 [K11864; EC 3.4.19.-]
- babam2 (101162332): BRISC and BRCA1-A complex member 2 [K12173]
- slx1b (101173980): structure-specific endonuclease subunit slx1 [K15078; EC 3.6.1.-]
- pif1 (101166662): ATP-dependent DNA helicase PIF1 [K15255; EC 5.6.2.3]
- gen1 (101167838): flap endonuclease GEN homolog 1 [K15338; EC 3.1.-.-]
- brip1 (101173242): Fanconi anemia group J protein isoform X1 [K15362; EC 5.6.2.3]
- rmi2 (101171167): recQ-mediated genome instability protein 2 [K15365]
- pias4a (101173692): E3 SUMO-protein ligase PIAS4 [K16065; EC 2.3.2.27]
- scp3 (100049288): synaptonemal complex protein 3 [K19528]
- 101174359: synaptonemal complex protein 3 [K19528]
- rbbp8 (101156447): DNA endonuclease RBBP8 isoform X1 [K20773; EC 3.1.-.-]
- abraxas1 (101165864): BRCA1-A complex subunit Abraxas 1 isoform X1 [K20774]
- uimc1 (101166205): BRCA1-A complex subunit RAP80 isoform X1 [K20775]
- babam1 (101171481): BRISC and BRCA1-A complex member 1 isoform X1 [K20776]
- mdc1 (101172844): mediator of DNA damage checkpoint protein 1 [K20780]
- tp53bp1 (101165871): TP53-binding protein 1 isoform X5 [K20915]
- nsmce2 (101168070): E3 SUMO-protein ligase NSE2 isoform X1 [K22756; EC 2.3.2.-]
- fignl1 (101168425): fidgetin-like protein 1 [K22766; EC 5.6.2.-]
- smc5 (101161153): structural maintenance of chromosomes protein 5 [K22803]
- smc6 (101163867): structural maintenance of chromosomes protein 6 isoform X1 [K22804]
- smc6 (111946820): structural maintenance of chromosomes protein 6-like isoform X1 [K22804]
- spidr (101173742): DNA repair-scaffolding protein isoform X1 [K22806]
- nsmce1 (101156459): non-structural maintenance of chromosomes element 1 homolog isoform X1 [K22817; EC 2.3.2.27]
- ndnl2 (101154928): non-structural maintenance of chromosomes element 3 homolog [K22823]
- nsmce4a (101163352): non-structural maintenance of chromosomes element 4 homolog A [K22825]
- zswim7 (101171353): zinc finger SWIM domain-containing protein 7 [K25770]
- swsap1 (105354647): ATPase SWSAP1 [K25771]
- slf1 (101168123): SMC5-SMC6 complex localization factor protein 1 [K26126]
- slf2 (105355814): SMC5-SMC6 complex localization factor protein 2 isoform X1 [K26127]
